Glycine biosynthesis in Nocardioides cavernae

Class: Amino-acid biosynthesis. Proteins placed by automatic annotation (unreviewed entries).

Sub-pathway: glycine from L-serine
Step 1 of 1: glycine hydroxymethyltransferase (EC 2.1.2.1). Genes: glyA (F4692_003946, A0A7Y9H6H1)
  (6R)-5,10-methylene-5,6,7,8-tetrahydrofolate + glycine + H2O = (6S)-5,6,7,8-tetrahydrofolate + L-serine [RHEA:15481]
